A KEGG organism pathway
Organism: Algoriphagus halophilus (Prokaryotes > Bacteria > Bacteroidota > Algoriphagus)
The steps and any description are KEGG's general ones. This genome's genes are matched to them by orthology.
Only part of this genome's gene assignments is listed here.

Genes:
* ffs (V8V91_08255): signal recognition particle 4.5S RNA [K01983]
* secE (V8V91_19685): preprotein translocase subunit SecE [K03073]
* secG (V8V91_25650): preprotein translocase subunit SecG [K03075]
* lepB (V8V91_08355): signal peptidase I [K03100; EC 3.4.21.89]
* tatC (V8V91_17000): sec-independent protein translocase protein TatC [K03118]
* yajC (V8V91_18420): preprotein translocase subunit YajC [K03210]
* yidC (V8V91_08330): YidC/Oxa1 family membrane protein insertase [K03217]
* secDF (V8V91_13365): SecD/SecF fusion protein [K12257]

The pathway described above: Protein export - Algoriphagus halophilus
KEGG pathway ahap03060
Class: Genetic Information Processing > Folding, sorting and degradation

The protein export is the active transport of proteins from the cytoplasm to the exterior of the cell, or to the periplasmic compartment in Gram-negative bacteria. The sec dependent pathway is the general protein export system that transports newly synthesized proteins into or across the cell membrane. The translocation channel is formed from a conserved trimeric membrane protein complex, called the Sec61/SecY complex. The twin-arginine translocation (Tat) pathway is another protein transport system that transports folded proteins in bacteria, archaea, and chloroplasts. Many Tat systems comprise three functionally different membrane proteins, TatA, TatB, and TatC, but TatA and TatE seem to have overlapping functions, with TatA having by far the more important role.
